Organism: Sphingomonas glacialis. Proteins placed by automatic annotation (unreviewed entries).

Sub-pathway: AMP from ADP
Step 1 of 1: adenylate kinase (EC 2.7.4.3). Genes: adk (EAH76_09170, A0A502FZ63)
  AMP + ATP = 2 ADP [RHEA:12973]

Sub-pathway: AMP from adenine
Step 1 of 1: adenine phosphoribosyltransferase (EC 2.4.2.7). Genes: apt (EAH76_09515, A0A502FZE5)
  AMP + diphosphate = 5-phospho-alpha-D-ribose 1-diphosphate + adenine [RHEA:16609]

Pathway: AMP biosynthesis via salvage pathway (purine metabolism) in Sphingomonas glacialis.
